Organism: Dictyostelium purpureum. Proteins placed by automatic annotation (unreviewed entries).

Sub-pathway: 7,8-dihydrofolate from 2-amino-4-hydroxy-6-hydroxymethyl-7,8-dihydropteridine diphosphate and 4-aminobenzoate
Step 1 of 2: dihydropteroate synthase (EC 2.5.1.15); 2-amino-4-hydroxy-6-hydroxymethyldihydropteridine diphosphokinase (EC 2.7.6.3); dihydroneopterin aldolase (EC 4.1.2.25). Genes: DICPUDRAFT_155477 (F0ZU41)
  (7,8-dihydropterin-6-yl)methyl diphosphate + 4-aminobenzoate = 7,8-dihydropteroate + diphosphate [RHEA:19949]
  6-hydroxymethyl-7,8-dihydropterin + ATP = (7,8-dihydropterin-6-yl)methyl diphosphate + AMP + H(+) [RHEA:11412]
  7,8-dihydroneopterin = 6-hydroxymethyl-7,8-dihydropterin + glycolaldehyde [RHEA:10540]

Pathway: tetrahydrofolate biosynthesis (cofactor biosynthesis) in Dictyostelium purpureum.
